CIMIP1
Organism: Homo sapiens
Evidence: text mining, prediction, high-throughput screens or automatic expansion of pathway diagrams; not curated as such by hand
Identifier: Q9H1P6
Protein name: Ciliary microtubule inner protein 1

Text-mined or predicted regulation:
- Transcription factors without a cited paper, each regulates transcription of CIMIP1: CEBPA, CTCF, E2F1, EGR1, ESR1, FOS, FOXA1, GATA2, GATA3, HNF4A, MITF, PRDM14, SOX2, STAT1, TFAP2C [PAZAR, DoRothEA confidence D]; E2F2 [RegNetwork, TRED, DoRothEA confidence D]

Intercellular roles and location: intracellular